MapMan bin: RNA processing > RNA modification > mRNA methylation > adenosine N6-methylation > adenosine N6-methyltransferase complex > component MTA
Species: Vanilla planifolia
Database: MapMan bin assignment (PLAZA 5.0)
Identifier: 16.5.8.1.1.1
Parent bin: RNA processing > RNA modification > mRNA methylation > adenosine N6-methylation > adenosine N6-methyltransferase complex

Genes assigned to this bin (1):
- HPP92_007392
